Organism: Chakrabartyella piscis BP5G, genome GCF_030067835.1 (Clostridia); 7 of 12 orthologous groups of one pathway present.

- ribA, GTP cyclohydrolase II (COG0807; EC 3.5.4.25): MJY40_RS10600 (WP_317854217.1, 400 aa)
- RibD1, Diaminohydroxyphosphoribosylaminopyrimidine deaminase (COG0117; EC 3.5.4.26): MJY40_RS10610 (WP_317854219.1, 366 aa)
- RibD2, 5-amino-6-(5-phosphoribosylamino)uracil reductase (COG1985; EC 1.1.1.193): MJY40_RS10610 (WP_317854219.1, 366 aa)
- RibB, 3,4-dihydroxy-2-butanone 4-phosphate synthase (COG0108; EC 4.1.99.12): MJY40_RS10600 (WP_317854217.1, 400 aa)
- RibE, 6,7-dimethyl-8-ribityllumazine synthase (COG0054; EC 2.5.1.78): MJY40_RS10595 (WP_317854216.1, 155 aa)
- RibC, Riboflavin synthase (COG0307; EC 2.5.1.9): MJY40_RS10605 (WP_317854218.1, 209 aa)
- RibF1, FAD synthase (COG0196; EC 2.7.7.2): MJY40_RS10475 (WP_317854193.1, 318 aa)
Not found in this genome: gch3 (COG2429), ArfB (COG1402), RibCA (COG1731), RifK (COG1339), RibL (COG0615)

Pathway or system: Riboflavin/FAD biosynthesis.
